Organism: Massilia oculi. Proteins placed by automatic annotation (unreviewed entries).

Sub-pathway: chorismate from D-erythrose 4-phosphate and phosphoenolpyruvate
Step 1 of 7: 3-deoxy-7-phosphoheptulonate synthase (EC 2.5.1.54). Genes: DIR46_08115 (A0A2S2DHR6), DIR46_17555 (A0A2S2DLT1)
  D-erythrose 4-phosphate + phosphoenolpyruvate + H2O = 7-phospho-2-dehydro-3-deoxy-D-arabino-heptonate + phosphate [RHEA:14717]
Step 2 of 7: 3-dehydroquinate synthase (EC 4.2.3.4); shikimate kinase (EC 2.7.1.71). Genes: aroB (DIR46_11650, A0A2S2DHZ3)
  7-phospho-2-dehydro-3-deoxy-D-arabino-heptonate = 3-dehydroquinate + phosphate [RHEA:21968]
  shikimate + ATP = 3-phosphoshikimate + ADP + H(+) [RHEA:13121]
Step 3 of 7: 3-dehydroquinate dehydratase (EC 4.2.1.10). Genes: aroQ (DIR46_17145, A0A2S2DKZ7)
  3-dehydroquinate = 3-dehydroshikimate + H2O [RHEA:21096]
Step 4 of 7: shikimate dehydrogenase (NADP(+)) (EC 1.1.1.25). Genes: aroE (DIR46_17185, A0A2S2DKU4)
  shikimate + NADP(+) = 3-dehydroshikimate + NADPH + H(+) [RHEA:17737]
Step 6 of 7: 3-phosphoshikimate 1-carboxyvinyltransferase (EC 2.5.1.19). Genes: aroA (DIR46_06155, A0A2S2DGQ5)
  3-phosphoshikimate + phosphoenolpyruvate = 5-O-(1-carboxyvinyl)-3-phosphoshikimate + phosphate [RHEA:21256]
Step 7 of 7: chorismate synthase (EC 4.2.3.5). Genes: aroC (DIR46_01435, A0A2S2DD23)
  5-O-(1-carboxyvinyl)-3-phosphoshikimate = chorismate + phosphate [RHEA:21020]

Pathway: chorismate biosynthesis (metabolic intermediate biosynthesis) in Massilia oculi.
